CTP biosynthesis via de novo pathway in Actinomadura craniellae

Class: Pyrimidine metabolism. Proteins placed by automatic annotation (unreviewed entries).

Sub-pathway: UDP from UMP (UMPK route)
Step 1 of 1: UMP kinase (EC 2.7.4.22). Genes: pyrH (DPM19_25475, A0A365H0E8)
  UMP + ATP = UDP + ADP [RHEA:24400]

Sub-pathway: CTP from UDP
Step 2 of 2: CTP synthase (glutamine hydrolyzing) (EC 6.3.4.2). Genes: pyrG (DPM19_05945, A0A365HB86)
  UTP + L-glutamine + ATP + H2O = CTP + L-glutamate + ADP + phosphate + 2 H(+) [RHEA:26426]
  L-glutamine + H2O = L-glutamate + NH4(+) [RHEA:15889]
  UTP + NH4(+) + ATP = CTP + ADP + phosphate + 2 H(+) [RHEA:16597]
